A KEGG organism pathway
Organism: Enterobacter intestinihominis (Prokaryotes > Bacteria > Enterobacteria > Enterobacter)
Projected from a reference pathway through KEGG orthologs, so not all of it need apply to this organism.
Only part of this genome's gene assignments is listed here.

## Reactions
  Crotonoyl-CoA => (S)-3-Hydroxybutanoyl-CoA. (S)-3-Hydroxybutanoyl-CoA <=> Crotonoyl-CoA + H2O (R03026, EC 4.2.1.17). Catalysed by 3-hydroxyacyl-CoA dehydrogenase / enoyl-CoA hydratase / 3-hydroxybutyryl-CoA epimerase: fadJ (ACN6BD_15385); 3-hydroxyacyl-CoA dehydrogenase / enoyl-CoA hydratase / 3-hydroxybutyryl-CoA epimerase / enoyl-CoA isomerase: fadB (ACN6BD_21630).
  (S)-3-Hydroxybutanoyl-CoA <=> Acetoacetyl-CoA. (S)-3-Hydroxybutanoyl-CoA + NAD+ <=> Acetoacetyl-CoA + NADH + H+ (R01975, EC 1.1.1.35). Catalysed by 3-hydroxyacyl-CoA dehydrogenase / enoyl-CoA hydratase / 3-hydroxybutyryl-CoA epimerase: fadJ; 3-hydroxyacyl-CoA dehydrogenase / enoyl-CoA hydratase / 3-hydroxybutyryl-CoA epimerase / enoyl-CoA isomerase: fadB.
  [Dihydrolipoyllysine-residue succinyltransferase] S-glutaryldihydrolipoyllysine => Glutaryl-CoA. Glutaryl-CoA + Enzyme N6-(dihydrolipoyl)lysine <=> CoA + [Dihydrolipoyllysine-residue succinyltransferase] S-glutaryldihydrolipoyllysine (R02571, EC 2.3.1.61). Catalysed by 2-oxoglutarate dehydrogenase E2 component (dihydrolipoamide succinyltransferase): odhB (ACN6BD_06385).
  Enzyme N6-(dihydrolipoyl)lysine => Enzyme N6-(lipoyl)lysine. Enzyme N6-(dihydrolipoyl)lysine + NAD+ <=> Enzyme N6-(lipoyl)lysine + NADH + H+ (R07618, EC 1.8.1.4). Catalysed by dihydrolipoyl dehydrogenase: lpdA (ACN6BD_03750).
  Cadaverine => 5-Aminopentanal. Cadaverine + 2-Oxoglutarate <=> 5-Aminopentanal + L-Glutamate (R12214, EC 2.6.1.82). Catalysed by putrescine aminotransferase: ygjG (ACN6BD_19370).
  5-Aminopentanal => 5-Aminopentanoate. 5-Aminopentanal + NAD+ + H2O <=> 5-Aminopentanoate + NADH + H+ (R12215, EC 1.2.1.19). Catalysed by aminobutyraldehyde dehydrogenase: patD (ACN6BD_11665).

This pathway is Lysine degradation - Enterobacter intestinihominis.
KEGG pathway eit00310
Class: Metabolism > Amino acid metabolism
